# 30131.t000189 targets

Organism: Ricinus communis
Source: PlantRegMap
Method: promoter motif matches that lie in conserved elements or pass the FunTFBS conservation filter

Targets with a functional binding site (FunTFBS) (35):
27964.t000024, 28014.t000006, 28320.t000023, 28401.t000004, 28470.t000018, 28567.t000001, 28725.t000007, 28838.t000012, 29589.t000009, 29616.t000011, 29647.t000104, 29648.t000015, 29691.t000009, 29736.t000074, 29739.t000040, 29739.t000160, 29806.t000040, 29814.t000035, 29848.t000013, 29848.t000158, 29863.t000041, 29908.t000260, 29948.t000032, 29950.t000008, 30024.t000005,
30076.t000189, 30131.t000180, 30131.t000290, 30147.t000677, 30147.t000717, 30169.t000292, 30170.t000172, 30190.t000550, 30190.t000559, 30190.t000560

Targets with a motif in a conserved element (109):
27469.t000001, 27506.t000001, 27574.t000013, 27732.t000001, 27732.t000002, 27798.t000029, 27942.t000004, 27964.t000011, 28035.t000004, 28049.t000001, 28152.t000011, 28219.t000002, 28357.t000004, 28705.t000003, 29188.t000002, 29333.t000042, 29439.t000006, 29585.t000011, 29589.t000025, 29619.t000013, 29648.t000054, 29648.t000083, 29661.t000029, 29666.t000033, 29681.t000029,
29692.t000013, 29701.t000022, 29703.t000025, 29705.t000025, 29705.t000026, 29709.t000038, 29718.t000001, 29728.t000039, 29736.t000099, 29737.t000034, 29737.t000061, 29748.t000010, 29756.t000001, 29762.t000030, 29773.t000004, 29805.t000073, 29814.t000038, 29827.t000012, 29842.t000023, 29844.t000120, 29848.t000049, 29848.t000122, 29851.t000113, 29889.t000082, 29889.t000136,
29889.t000160, 29912.t000011, 29912.t000129, 29912.t000252, 29917.t000015, 29922.t000002, 29927.t000007, 29929.t000181, 29930.t000025, 29938.t000008, 29943.t000007, 29948.t000027, 29949.t000001, 29950.t000013, 29950.t000027, 29965.t000002, 29970.t000052, 29981.t000006, 29983.t000116, 29990.t000019, 30000.t000014, 30005.t000048, 30014.t000010, 30027.t000042, 30027.t000045,
30055.t000102, 30075.t000003, 30075.t000057, 30076.t000031, 30078.t000081, 30098.t000014, 30098.t000030, 30099.t000041, 30128.t000182, 30128.t000370, 30131.t000227, 30136.t000007, 30138.t000139, 30138.t000141, 30142.t000002, 30147.t000297, 30147.t000385, 30147.t000485, 30147.t000714, 30169.t000239, 30169.t000318, 30170.t000292, 30170.t000735, 30170.t000788, 30170.t000795,
30174.t000021, 30174.t000524, 30174.t000528, 30190.t000159, 30190.t000213, 30190.t000228, 30190.t000542, 30198.t000018, 30205.t000024
